Organism: Streptomyces formicae. Proteins placed by automatic annotation (unreviewed entries).

Member: 3-hydroxyisobutyrate dehydrogenase (EC 1.1.1.31). Genes: KY5_7617 (A0A291QMI1)
  3-hydroxy-2-methylpropanoate + NAD(+) = 2-methyl-3-oxopropanoate + NADH + H(+) [RHEA:17681]
Member: valine dehydrogenase (NAD(+)) (EC 1.4.1.23). Genes: KY5_3884 (A0A291QB91)
  L-valine + NAD(+) + H2O = 3-methyl-2-oxobutanoate + NH4(+) + NADH + H(+) [RHEA:30763]

Pathway: L-valine degradation (amino-acid degradation) in Streptomyces formicae.
